Organism: Rattus norvegicus (translated from human by orthology)
Evidence: text mining, prediction, high-throughput screens or automatic expansion of pathway diagrams; not curated as such by hand

Text-mined or predicted regulation:
1. A0A8I6G4B8 acts on [this gene product] [REACH, Sparser; PMID 20701589, 22851577, 23752133, 24101676, 24879834, 25501433, 27550988, 31402604, 32444657]
2. Ins1 (Insulin-1) acts on [this gene product] [REACH, Sparser; PMID 20701589, 22851577, 23752133, 24101676, 24879834, 25501433, 27550988, 31402604, 32444657]
3. F6PTD9 acts on [this gene product] [REACH; PMID 27467141]
4. Igf1 (Insulin-like growth factor 1) acts on [this gene product] [REACH; PMID 27550988]
5. Stambp (STAM-binding protein) acts on [this gene product] [Sparser; PMID 27467141]
6. Stk11 (Serine/threonine-protein kinase STK11) acts on [this gene product] [REACH; PMID 23349504]
7. A0A0G2JSI8 regulates transcription of [this gene product] [HTRIdb, ReMap, DoRothEA confidence D; PMID 20610535]
8. Transcription factors without a cited paper, each regulates transcription of [this gene product]: A0A0G2JXN7, A0A8I5ZW83, A0A8I5ZY95, A0A8I6GBK7, A6HID6, A6HIJ2, A6HJ62, A6HL66, A6ILF7, A6IXY6, A6JDG0, A6JL80, A6JX14, A6K4S7, A6KC47, Arid3a, Arnt, Ascl1, Atf2, Atf3, B0BMU5, Batf, Bcl11a, Bcl6, Bhlhe40, Cdx2, Cebpb, Clock, Creb1, Crem, E2f6, Elf3, Erg, Fli1, Fosl1, Fosl2, Foxm1, Foxo1, Foxp1, Gata1, Gata2, Gata4, Grhl2, Gtf2b, Hmbox1, Hnf1b, Hnf4g, Irf1, Jun, Jund, Klf5, Klf6, Mafb, Mafg, Max, Mef2a, Mef2c, Meis1, Myc, Nfic, Nr2f6, Nr4a1, Onecut1, Pax5, Pdx1, Pgr, Pou4f2, Prox1, Q6MG87, Rara, Rbpj, Rela, Runx2, Runx3, Rxra, Smad1, Snai2, Sox11, Sox13, Sp1, Stat5b, Tcf7, Tcf7l2, Tead4, Terf2, Tp63, Twist1, Yy1, Zc3h8, Zfp1007l1, Zfp273l-ps1, Zfp658, Znf750 [ReMap, DoRothEA confidence D]; A0A8I5ZMQ8, Esr1, Fos, Gata3, Hnf4a, Runx1, Spi1, Tal1 [PAZAR, ReMap, DoRothEA confidence B]; A0A8I6ADX8, Nr3c1, Smad3 [HOCOMOCO, ReMap, DoRothEA confidence C]; A6IHU9, Egr1, Ets1, Prdm14 [PAZAR, DoRothEA confidence D]; A6JIQ4, Cux1, Gata6, Nr1h2, Nr2f2, Zeb1 [ARACNe-GTEx, ReMap, DoRothEA confidence C]; A6K7B1, Myod1 [HOCOMOCO, JASPAR, ReMap, DoRothEA confidence C]; Ebf1 [ENCODE-proximal, ReMap, DoRothEA confidence D]; Foxa1 [HOCOMOCO, JASPAR, PAZAR, ReMap, DoRothEA confidence B]; Mitf [ARACNe-GTEx, HOCOMOCO, PAZAR, ReMap, DoRothEA confidence A]; Tcf12, Tcf3 [JASPAR, ReMap, DoRothEA confidence C]; Tfap2c [HOCOMOCO, PAZAR, ReMap, DoRothEA confidence B]; Zfp263 [HOCOMOCO, JASPAR, PAZAR, DoRothEA confidence C]

Target: Tbc1d1
Identifier: A0A8I5ZMX5